Glycolysis in Fonsecaea nubica

Class: Carbohydrate degradation. Proteins placed by automatic annotation (unreviewed entries).

Sub-pathway: D-glyceraldehyde 3-phosphate and glycerone phosphate from D-glucose
Step 1 of 4: hexokinase (EC 2.7.1.1); glucokinase (EC 2.7.1.2). Genes: AYO20_02627 (A0A178DAN8)
  D-glucose + ATP = D-glucose 6-phosphate + ADP + H(+) [RHEA:17825]
  a D-hexose + ATP = a D-hexose 6-phosphate + ADP + H(+) [RHEA:22740]
  D-fructose + ATP = D-fructose 6-phosphate + ADP + H(+) [RHEA:16125]
Step 1 of 4: hexokinase (EC 2.7.1.1). Genes: AYO20_08085 (A0A178CRA8)
  a D-hexose + ATP = a D-hexose 6-phosphate + ADP + H(+) [RHEA:22740]
  D-fructose + ATP = D-fructose 6-phosphate + ADP + H(+) [RHEA:16125]
Step 2 of 4: glucose-6-phosphate isomerase (EC 5.3.1.9). Genes: pgi (AYO20_02389, A0A178D7W8)
  alpha-D-glucose 6-phosphate = beta-D-fructose 6-phosphate [RHEA:11816]
Step 3 of 4: 6-phosphofructokinase (EC 2.7.1.11). Genes: AYO20_06202 (A0A178CZ56), AYO20_02315 (A0A178D928)
  beta-D-fructose 6-phosphate + ATP = beta-D-fructose 1,6-bisphosphate + ADP + H(+) [RHEA:16109]
Step 4 of 4: fructose-bisphosphate aldolase (EC 4.1.2.13). Genes: AYO20_11388 (A0A178BVU5), AYO20_04545 (A0A178D4K6), AYO20_00540 (A0A178DEM4)
  beta-D-fructose 1,6-bisphosphate = D-glyceraldehyde 3-phosphate + dihydroxyacetone phosphate [RHEA:14729]

Sub-pathway: D-glyceraldehyde 3-phosphate from glycerone phosphate
Step 1 of 1: triose-phosphate isomerase (EC 5.3.1.1). Genes: AYO20_03162 (A0A178D965), AYO20_01187 (A0A178DCD2)
  D-glyceraldehyde 3-phosphate = dihydroxyacetone phosphate [RHEA:18585]

Sub-pathway: pyruvate from D-glyceraldehyde 3-phosphate
Step 1 of 5: glyceraldehyde-3-phosphate dehydrogenase (phosphorylating) (EC 1.2.1.12); glyceraldehyde-3-phosphate dehydrogenase (NAD(P)(+)) (phosphorylating) (EC 1.2.1.59). Genes: AYO20_00174 (A0A178DEJ6)
  D-glyceraldehyde 3-phosphate + phosphate + NAD(+) = (2R)-3-phospho-glyceroyl phosphate + NADH + H(+) [RHEA:10300]
Step 3 of 5: phosphoglycerate mutase (2,3-diphosphoglycerate-dependent) (EC 5.4.2.11); phosphoglycerate mutase (2,3-diphosphoglycerate-independent) (EC 5.4.2.12). Genes: AYO20_05862 (A0A178D118)
  (2R)-2-phosphoglycerate = (2R)-3-phosphoglycerate [RHEA:15901]
Step 4 of 5: phosphopyruvate hydratase (EC 4.2.1.11). Genes: AYO20_10799 (A0A178C211), AYO20_03072 (A0A178D8X1)
  (2R)-2-phosphoglycerate = phosphoenolpyruvate + H2O [RHEA:10164]
Step 5 of 5: pyruvate kinase (EC 2.7.1.40). Genes: AYO20_09188 (A0A178CL12)
  pyruvate + ATP = phosphoenolpyruvate + ADP + H(+) [RHEA:18157]

Not placed at a step:
Other members. Genes: AYO20_10782 (A0A178C369), AYO20_08779 (A0A178CNA1), AYO20_05681 (A0A178CZS0), AYO20_00147 (A0A178DGS7)
